EMBL GEMs Polynucleobacter cosmopolitanus MWH MoIso2: Reactions with no subsystem
Organism: Polynucleobacter cosmopolitanus MWH MoIso2
9 reactions and 8 genes.

reaction | equation | compartment | EC | gene rule | PMID
CYSS2 | O-Acetyl-L-serine + Thiosulfate → Acetate + S-Sulfo-L-cysteine | cytosol | 2.5.1.47 | WP_089515428.1 | -
GRXR: Glutaredoxin reductase | Glutaredoxin (oxidized) + 2 Reduced glutathione → Glutaredoxin (reduced) + Oxidized glutathione | cytosol | 1.8.4.2 | WP_089514839.1 or WP_089515067.1 | -
HACD1_2: 3 hydroxyacyl CoA dehydrogenase  acetoacetyl CoA | Acetoacetyl-CoA + H+ + NADH ⇌ NAD+ + S 3 Hydroxybutyryl CoA | cytosol | - | WP_089515893.1 | -
ECOAH1_2: 3 hydroxyacyl CoA dehydratase  3 hydroxybutanoyl CoA | S 3 Hydroxybutyryl CoA ⇌ Crotonoyl-CoA + H2O | cytosol | - | - | -
OP4ENH3 | H2O + 2-Oxopent-4-enoate → 4-Hydroxy-2-oxopentanoate | cytosol | 4.2.1.80 | WP_089515088.1 | -
HOPNTAL3 | 4-Hydroxy-2-oxopentanoate → Acetaldehyde + Pyruvate | cytosol | 4.1.3.39 | WP_089515102.1 | -
AOR_CL: Acetaldehyde:ferredoxin oxidoreductase | Acetaldehyde + H2O + Ferredoxin (oxidized form 4:2) → Acetate + 3 H+ + Ferredoxin (reduced form 4:2) | cytosol | - | WP_089515057.1 | -
PGM_1: Phosphoglycerate mutase | 3-Phospho-D-glycerate ⇌ D-Glycerate 2-phosphate | cytosol | 5.4.2.12 | WP_089514775.1 | -
Growth: Biomass reaction | 0.000215957 10-Formyltetrahydrofolate + 0.497466 L-Alanine + 0.000215957 S-Adenosyl-L-methionine + 0.286451 L-Arginine + 0.233442 L-Asparagine + 0.233442 L-Aspartate + 52.4155 ATP + 0.00504062 Calcium + 0.00504062 Chloride + 0.000557809 CoA + 9.68419e-05 Co2+ + 0.129292 CTP + 0.000686609 Cu2+ + 0.0886878 L-Cysteine + 0.0253397 DATP + 0.0261638 DCTP + 0.0261638 DGTP + 0.0253397 DTTP + 0.000215957 FAD + 0.00650293 Fe2+ + 0.00756142 Fe3+ + 0.254849 L-Glutamine + 0.254849 L-Glutamate + 0.59329 Glycine + 0.208303 GTP + 47.0666 H2O + 0.0917461 L-Histidine + 0.281354 L-Isoleucine + 0.189029 Potassium + 0.436303 L-Leucine + 0.332324 L-Lysine + 0.148832 L-Methionine + 0.00840103 Magnesium + 0.000215957 5,10-Methylenetetrahydrofolate + 0.000669178 Mn2+ + 9.68419e-05 Menaquinol 8 + 0.00177318 NAD+ + 0.000432883 NADP+ + 0.179414 L-Phenylalanine + 0.214074 L-Proline + 0.000215957 Pyridoxal 5'-phosphate + 0.000215957 Riboflavin + 0.208977 L-Serine + 0.004201 Sulfate + 0.000215957 5,6,7,8-Tetrahydrofolate + 0.000215957 Thiamine diphosphate + 0.245675 L-Threonine + 0.0550478 L-Tryptophan + 0.133541 L-Tyrosine + 0.0968419 Undecaprenyl-diphospho-N-acetylmuramoyl-(N-acetylglucosamine)-L-ala-D-glu-meso-2,6-diaminopimeloyl-D-ala-D-ala + 0.139553 UTP + 0.409798 L-Valine + 0.000330231 Zinc → 52.2462 ADP + 52.2462 H+ + 52.242 Phosphate + 0.749462 Diphosphate | cytosol | - | - | -